Organism: Hirsutella minnesotensis 3608. Proteins placed by automatic annotation (unreviewed entries).

Member: succinate-semialdehyde dehydrogenase (NAD(+)) (EC 1.2.1.24); succinate-semialdehyde dehydrogenase [NAD(P)(+)] (EC 1.2.1.16); succinate-semialdehyde dehydrogenase (NADP(+)) (EC 1.2.1.79). Genes: HIM_09091 (A0A0F7ZSL1)
  succinate semialdehyde + NAD(+) + H2O = succinate + NADH + 2 H(+) [RHEA:13217]
  succinate semialdehyde + NADP(+) + H2O = succinate + NADPH + 2 H(+) [RHEA:13213]

Pathway: 4-aminobutanoate degradation (amino-acid degradation) in Hirsutella minnesotensis 3608.
